Organism: Holdemanella porci. Proteins placed by automatic annotation (unreviewed entries).

Sub-pathway: L-asparagine from L-aspartate (ammonia route)
Step 1 of 1: aspartate--ammonia ligase (EC 6.3.1.1). Genes: asnA (FYJ55_09055, A0A6N7VH23)
  L-aspartate + NH4(+) + ATP = L-asparagine + AMP + diphosphate + H(+) [RHEA:11372]

Pathway: L-asparagine biosynthesis (amino-acid biosynthesis) in Holdemanella porci.
